Organism: Gracilibacillus oryzae. Proteins placed by automatic annotation (unreviewed entries).

Other members. Genes: F9U64_16525 (A0A7C8GRC7)

Pathway: sucrose metabolism (glycan biosynthesis) in Gracilibacillus oryzae.
